# RNA processing > organelle machinery > RNA modification > C-to-U RNA editing > PPR-type RNA editing factor activities > RNA editing factor (OTP81)

Organism: Solanum tuberosum
Source: MapMan bin assignment (PLAZA 5.0)

Genes assigned to this bin (2):
- LOC102590265 (putative pentatricopeptide repeat-containing protein At3g15930)
- LOC102587393 (pentatricopeptide repeat-containing protein At2g29760, chloroplastic)

Identifier: 16.11.3.3.4.48
Parent bin: RNA processing > organelle machinery > RNA modification > C-to-U RNA editing > PPR-type RNA editing factor activities
